# Glycerol Metabolism III (sn-Glycero-3-Phosphoethanolamine) (SMP0501475, PW527239)

Organism: Tannerella forsythia
Category: Metabolite Pathway / Metabolic
Propagated by homology from SMP0000933

## Description
Glycerol metabolism starts with glycerol is introduced into the cytoplasm through a glycerol channel GlpF Glycerol is then phosphorylated through an ATP mediated glycerol kinase resulting in a Glycerol 3-phosphate. This compound can also be obtained through sn-glycero-3-phosphethanolamine reacting with water through a glycerophosphoryl diester phosphodiesterase producing a benzyl alcohol, a hydrogen ion and a glycerol 3-phosphate or the campound can be introduced into the cytoplasm through a glycerol-3-phosphate:phosphate antiporter. Glycerol 3-phosphate is then metabolized into a dihydroxyacetone phosphate in both aerobic or anaerobic conditions. In anaerobic conditions the metabolism is done through the reaction of glycerol 3-phosphate with a menaquinone mediated by a glycerol-3-phosphate dehydrogenase protein complex. In aerobic conditions, the metabolism is done through the reaction of glycerol 3-phosphate with ubiquinone mediated by a glycerol-3-phosphate dehydrogenase [NAD(P]+]. Dihydroxyacetone phosphate is then introduced into the fructose metabolism by turning a dihydroxyacetone into an isomer through a triosephosphate isomerase resulting in a D-glyceraldehyde 3-phosphate which in turn reacts with a phosphate through a NAD dependent Glyceraldehyde 3-phosphate dehydrogenase resulting in a glyceric acid 1,3-biphosphate. This compound is desphosphorylated by a phosphoglycerate kinase resulting in a 3-phosphoglyceric acid.This compound in turn can either react with a 2,3-bisphosphoglycerate-independent phosphoglycerate mutase or a 2,3-bisphosphoglycerate-independent phosphoglycerate mutase resulting in a 2-phospho-D-glyceric acid. This compound interacts with an enolase resulting in a phosphoenolpyruvic acid and water. Phosphoenolpyruvic acid can react either through a AMP driven phosphoenoylpyruvate synthase or a ADP driven pyruvate kinase protein complex resulting in a pyruvic acid. Pyruvic acid reacts with CoA through a NAD driven pyruvate dehydrogenase complex resulting in a carbon dioxide and a Acetyl-CoA which gets incorporated into the TCA cycle pathway.

## Reactions among these elements
1. Dihydroxyacetone phosphate <=> D-Glyceraldehyde 3-phosphate; catalysed by Triosephosphate isomerase, triosephosphate isomerase
2. D-Glyceraldehyde 3-phosphate + NAD => Glyceric acid 1,3-biphosphate + Phosphate + NADH; catalysed by Glyceraldehyde-3-phosphate dehydrogenase
3. Glyceric acid 1,3-biphosphate + Adenosine diphosphate => Adenosine triphosphate + 3-Phosphoglyceric acid; catalysed by phosphoglycerate kinase
4. 3-Phosphoglyceric acid => 2-Phospho-D-glyceric acid; catalysed by 2,3-bisphosphoglycerate-independent phosphoglycerate mutase, phosphoglycerate mutase
5. 2-Phospho-D-glyceric acid => Phosphoenolpyruvic acid + Water; catalysed by enolase
6. Phosphoenolpyruvic acid + Adenosine diphosphate + Hydrogen Ion => Adenosine triphosphate + Pyruvic acid; catalysed by pyruvate kinase, Pyruvate kinase
7. NAD + Coenzyme A + Pyruvic acid => Acetyl-CoA + Carbon dioxide + NADH
8. Dihydroxyacetone phosphate + NADH + Hydrogen Ion <=> Glycerol 3-phosphate + NAD; catalysed by Glycerol-3-phosphate dehydrogenase
9. β-D-Glucose 6-phosphate <=> Fructose 6-phosphate; catalysed by Glucose-6-phosphate isomerase
10. Fructose 6-phosphate + Adenosine triphosphate => Fructose 1,6-bisphosphate + Hydrogen Ion + Adenosine diphosphate; catalysed by ATP-dependent 6-phosphofructokinase

## Proteins
ATP-dependent 6-phosphofructokinase; 2-dehydro-3-deoxygluconokinase; Phosphoglycerate kinase; Enolase; Pyruvate kinase; Triosephosphate isomerase; 3-oxoacyl-[acyl-carrier-protein] reductase; Oxidoreductase; Glycerol-3-phosphate dehydrogenase; Glycerophosphodiester phosphodiesterase; Glyceraldehyde-3-phosphate dehydrogenase; Phosphoglycerate mutase; 2,3-bisphosphoglycerate-independent phosphoglycerate mutase; Glucose-6-phosphate isomerase; 1,5-anhydro-D-fructose reductase; Transporter; Pgi

## Genes in the diagram
EII40_11295

## Compounds and other labels in the diagram
2-Phospho-D-glyceric acid; 3-Phosphoglyceric acid; Acetyl-CoA; Adenosine diphosphate; Adenosine monophosphate; Adenosine triphosphate; Benzyl alcohol; Calcium; Carbohydrate; Carbon dioxide; Coenzyme A; D-Glyceraldehyde 3-phosphate; Dihydroxyacetone phosphate; Disulfide ; Fructose 1,6-bisphosphate; Fructose 6-phosphate; Glyceric acid 1,3-biphosphate; Glycerol; Glycerol 3-phosphate; Hydrogen Ion; Magnesium; Menaquinol 8; menaquinone-8; NAD; NADH; Phosphate; Phosphoenolpyruvic acid; Protein; Pyridine; Pyruvic acid; sn-glycero-3-Phosphoethanolamine; Ubiquinol-1; Ubiquinone-1; Water; β-D-Glucose 6-phosphate